Carbohydrate metabolism > starch metabolism > degradation > hydrolysis and phosphorolysis > starch-debranching activities > pullulanase (PU1)
Daucus carota, MapMan bin assignment (PLAZA 5.0)

Identifier: 3.2.3.3.2.2
Parent bin: Carbohydrate metabolism > starch metabolism > degradation > hydrolysis and phosphorolysis > starch-debranching activities

Genes assigned to this bin (1):
- DCAR_019069
